ABC transporters - Marinobacter flavimaris
KEGG pathway mfli02010
Organism: Marinobacter flavimaris (Prokaryotes > Bacteria > other Gammaproteobacteria > Marinobacter)
Projected from a reference pathway through KEGG orthologs, so not all of it need apply to this organism.
Only part of this genome's gene assignments is listed here.
Class: Environmental Information Processing > Membrane transport

The ATP-binding cassette (ABC) transporters form one of the largest known protein families, and are widespread in bacteria, archaea, and eukaryotes. They couple ATP hydrolysis to active transport of a wide variety of substrates such as ions, sugars, lipids, sterols, peptides, proteins, and drugs. The structure of a prokaryotic ABC transporter usually consists of three components; typically two integral membrane proteins each having six transmembrane segments, two peripheral proteins that bind and hydrolyze ATP, and a periplasmic (or lipoprotein) substrate-binding protein. Many of the genes for the three components form operons as in fact observed in many bacterial and archaeal genomes. On the other hand, in a typical eukaryotic ABC transporter, the membrane spanning protein and the ATP-binding protein are fused, forming a multi-domain protein with the membrane-spanning domain (MSD) and the nucleotide-binding domain (NBD).

Interactions and regulation (reference wiring, genes placed by orthology):
  Sulfate/Thiosulfate is linked to the complex of cysT + cysP (relation type not given).
  Orthophosphate is linked to the complex of pstA + pstC + ACGK9W_14400 [pstS]/ACGK9W_15105 [pstS] (relation type not given).
  Nitrate/Nitrite/Cyanate is linked to the complex of ntrB + ACGK9W_17585 [nrtA] (relation type not given).
  Taurine is linked to tauA (relation type not given).
  Molybdate is linked to modA (relation type not given).
  Putrescine is linked to ACGK9W_01970 [potI] (relation type not given).
  L-Arginine/L-Ornithine is linked to ACGK9W_13315 [aotQ] (relation type not given).
  Lipopolysaccharide is linked to the complex of lptB + lptG + lptF (relation type not given).
  Heme is linked to the complex of ccmA + ccmB (relation type not given).
  L-Valine/L-Leucine/L-Isoleucine is linked to ACGK9W_08330 [livK]/ACGK9W_18770 [livK] (relation type not given).
  Urea is linked to the complex of urtE + urtD + urtC + urtB + urtA (relation type not given).
  Fe(III)hydroxamate is linked to ACGK9W_01515 [fhuD] (relation type not given).
  Zinc cation is linked to the complex of znuC + znuB (relation type not given).
  Glycerol is linked to ACGK9W_08360 [glpS] (relation type not given).

Genes:
  ACGK9W_08330: substrate-binding protein [K01999]
  ACGK9W_18770: ABC transporter substrate-binding protein [K01999]
  modA (ACGK9W_14570): molybdate transport system substrate-binding protein [K02020]
  pstC (ACGK9W_15100): phosphate transport system permease protein [K02037]
  pstA (ACGK9W_15095): phosphate transport system permease protein [K02038]
  ACGK9W_14400: substrate-binding domain-containing protein [K02040]
  ACGK9W_15105: substrate-binding domain-containing protein [K02040]
  cysT (ACGK9W_04290): sulfate/thiosulfate transport system permease protein [K02046]
  cysP (ACGK9W_04285): sulfate/thiosulfate transport system substrate-binding protein [K02048]
  ccmA (ACGK9W_09020): heme exporter protein A [K02193; EC 7.6.2.5]
  ccmB (ACGK9W_09015): heme exporter protein B [K02194]
  ccmD (ACGK9W_09005): heme exporter protein D [K02196]
  lptB (ACGK9W_10095): lipopolysaccharide export system ATP-binding protein [K06861; EC 7.5.2.5]
  lptF (ACGK9W_03990): lipopolysaccharide export system permease protein [K07091]
  ftsX (ACGK9W_15605): cell division transport system permease protein [K09811]
  ftsE (ACGK9W_15610): cell division transport system ATP-binding protein [K09812]
  znuB (ACGK9W_15770): zinc transport system permease protein [K09816]
  znuC (ACGK9W_15765): zinc transport system ATP-binding protein [K09817; EC 7.2.2.20]
  ACGK9W_13315: ABC transporter permease [K10024]
  ACGK9W_01970: ABC transporter permease subunit [K11074]
  lptG (ACGK9W_03995): lipopolysaccharide export system permease protein [K11720]
  urtA (ACGK9W_12440): urea transport system substrate-binding protein [K11959]
  urtB (ACGK9W_12435): urea transport system permease protein [K11960]
  urtC (ACGK9W_12430): urea transport system permease protein [K11961]
  urtD (ACGK9W_12425): urea transport system ATP-binding protein [K11962]
  urtE (ACGK9W_12420): urea transport system ATP-binding protein [K11963]
  tauA (ACGK9W_16630): taurine transport system substrate-binding protein [K15551]
  ACGK9W_17585: CmpA/NrtA family ABC transporter substrate-binding protein [K15576]
  ntrB (ACGK9W_02300): nitrate ABC transporter permease [K15577]
  cydC (ACGK9W_06600): ATP-binding cassette, subfamily C, bacterial CydC [K16012]
  cydD (ACGK9W_06595): ATP-binding cassette, subfamily C, bacterial CydD [K16013]
  ACGK9W_08360: ABC transporter ATP-binding protein [K17324]
  ACGK9W_01515: ABC transporter substrate-binding protein [K23227]
  ACGK9W_16740: ABCB family ABC transporter ATP-binding protein/permease [K24821]
